CDP-diacylglycerol biosynthesis in Halobacillus halophilus DSM 2266

Class: Phospholipid metabolism. Proteins placed by automatic annotation (unreviewed entries).

Sub-pathway: CDP-diacylglycerol from sn-glycerol 3-phosphate
Step 3 of 3: phosphatidate cytidylyltransferase (EC 2.7.7.41). Genes: cdsA (HBHAL_3069, I0JMP6)
  a 1,2-diacyl-sn-glycero-3-phosphate + CTP + H(+) = a CDP-1,2-diacyl-sn-glycerol + diphosphate [RHEA:16229]
